Pathway: Two-component system - Marinomonas mediterranea
KEGG pathway mme02020
Organism: Marinomonas mediterranea (Prokaryotes > Bacteria > other Gammaproteobacteria > Marinomonas)
Genes are placed on KEGG's reference pathway by orthology. The organism may not use every step.
Class: Environmental Information Processing > Signal transduction

Two-component signal transduction systems enable bacteria to sense, respond, and adapt to changes in their environment or in their intracellular state. Each two-component system consists of a sensor protein-histidine kinase (HK) and a response regulator (RR). In the prototypical two-component pathway, the sensor HK phosphorylates its own conserved His residue in response to a signal(s) in the environment. Subsequently, the phosphoryl group of HK is transferred onto a specific Asp residue on the RR. The activated RR can then effect changes in cellular physiology, often by regulating gene expression. Two-component pathways thus often enable cells to sense and respond to stimuli by inducing changes in transcription.

Interactions and regulation (reference wiring, genes placed by orthology):
Key: -> activation, -| inhibition, => induced expression, =| repressed expression, --- binding, -+- dissociation, ..> indirect effect, -/- lost interaction, ... state change.
Orthophosphate is linked to Marme_4143 [phoR] (relation type not given)
Marme_4143 [phoR] -> Marme_4142 [phoB] (phosphorylation)
Marme_2378 [rstB]/Marme_2994 [rstB] -> Marme_2995 [rstA] (phosphorylation)
Marme_3174 [cpxA] -> Marme_2533 [cpxR]/Marme_3173 [cpxR] (phosphorylation)
Marme_2533 [cpxR]/Marme_3173 [cpxR] => Marme_0875 [degP]
Marme_0752 [csrA]/Marme_1812 [csrA] => Marme_1118 [barA]/Marme_0727 [barA]/Marme_4154 [barA]
Marme_1118 [barA]/Marme_0727 [barA]/Marme_4154 [barA] -> Marme_2817 [uvrY] (phosphorylation)
Marme_1452 [baeS]/Marme_0787 [baeS] -> Marme_1451 [baeR]/Marme_0788 [baeR] (phosphorylation)
L-Noradrenaline/L-Adrenaline -> Marme_2023 [qseC]
Marme_2023 [qseC] -> Marme_2022 [qseB] (phosphorylation)
Marme_2022 [qseB] => Marme_3138 [fliC]/Marme_3355 [fliC]/Marme_3356 [fliC]; Marme_3217 [fliA]; Marme_2557 [motA] group (Marme_2557 [motA], Marme_1004 [motA], Marme_2083 [motA], Marme_3212 [motA])
Nitrogen is linked to Marme_3528 [glnL] (relation type not given)
Marme_3528 [glnL] -> Marme_3529 [glnG] (phosphorylation)
Marme_3529 [glnG] => Marme_2449 [glnA] group (Marme_2449 [glnA], Marme_3785 [glnA], Marme_3800 [glnA], Marme_3526 [glnA])
Marme_0318 [atoC] => Marme_0433 [ACAT]/Marme_2604 [ACAT]
Succinate/(S)-Malate/L-Aspartate is linked to Marme_0897 [dctB] (relation type not given)
Marme_0897 [dctB] -> Marme_0898 [dctD] (phosphorylation)
Marme_1775 [rpoN] => Marme_2035 [pilA]
L-Noradrenaline/L-Adrenaline is linked to Marme_2023 [qseC] (relation type not given)
the complex of Marme_1100 [cheA]/Marme_3214 [cheA] + Marme_3255 [aer] group (Marme_3255 [aer], Marme_2958 [aer], Marme_1627 [mcp], Marme_0279 [mcp], Marme_0190 [mcp], Marme_0208 [mcp], Marme_0494 [mcp], Marme_0583 [mcp], Marme_0440 [mcp], Marme_0830 [mcp], Marme_0837 [mcp], Marme_1096 [mcp], Marme_1102 [mcp], Marme_1891 [mcp], Marme_1737 [mcp], Marme_2594 [mcp], Marme_2600 [mcp], Marme_1446 [mcp], Marme_2287 [mcp], Marme_2306 [mcp], Marme_2395 [mcp], Marme_2232 [mcp], Marme_2813 [mcp], Marme_2773 [mcp], Marme_3933 [mcp], Marme_3998 [mcp], Marme_3897 [mcp], Marme_3913 [mcp], Marme_4028 [mcp], Marme_3815 [mcp], Marme_3817 [mcp], Marme_3818 [mcp], Marme_3833 [mcp], Marme_3394 [mcp], Marme_3400 [mcp], Marme_3126 [mcp], Marme_3428 [mcp], Marme_2734 [mcp]) + Marme_1101 [cheW] group (Marme_1101 [cheW], Marme_2796 [cheW], Marme_3208 [cheW], Marme_3209 [cheW]) -> Marme_2512 [cheY]/Marme_1099 [cheY]/Marme_3216 [cheY]; Marme_1105 [cheB]/Marme_3213 [cheB]; Marme_1034 [cheV]/Marme_2148 [cheV] (phosphorylation)
Marme_1105 [cheB]/Marme_3213 [cheB] -| Marme_3255 [aer] group (demethylation)
Marme_1035 [cheR]/Marme_1103 [cheR] -> Marme_3255 [aer] group (methylation)
CAI-1 is linked to Marme_3724 [cqsS] (relation type not given)
AI-2 is linked to Marme_4011 [luxP]/Marme_2018 [luxP] (relation type not given)
Marme_1775 [rpoN] => Marme_3241 [flrB]
Marme_3241 [flrB] -> Marme_3240 [flrC] (phosphorylation)
Marme_2162 [hsbR]/Marme_3230 [hsbR]/Marme_1098 [hsbR] -| Marme_2161 [hsbA]/Marme_3231 [hsbA]/Marme_1097 [hsbA] (phosphorylation)
Marme_2161 [hsbA]/Marme_3231 [hsbA]/Marme_1097 [hsbA] -| Marme_1032 [flgM]
Marme_1032 [flgM] -| Marme_3217 [fliA]

Genes:
Marme_4143: PAS/PAC sensor signal transduction histidine kinase [K07636; EC 2.7.13.3]
Marme_4142: two component transcriptional regulator PhoB, winged helix family [K07657]
Marme_4161: phosphate binding protein [K02040]
Marme_3174: integral membrane sensor signal transduction histidine kinase [K07640; EC 2.7.13.3]
Marme_2533: two component transcriptional regulator, winged helix family [K07662]
Marme_3173: two component transcriptional regulator, winged helix family [K07662]
Marme_2378: integral membrane sensor signal transduction histidine kinase [K07639; EC 2.7.13.3]
Marme_2994: histidine kinase [K07639; EC 2.7.13.3]
Marme_2995: two component transcriptional regulator, winged helix family [K07661]
Marme_0875: protease Do [K04771; EC 3.4.21.107]
Marme_1452: integral membrane sensor signal transduction histidine kinase [K07642; EC 2.7.13.3]
Marme_0787: integral membrane sensor signal transduction histidine kinase [K07642; EC 2.7.13.3]
Marme_1451: two component transcriptional regulator, winged helix family [K07664]
Marme_0788: two component transcriptional regulator, winged helix family [K07664]
Marme_3515: efflux transporter, RND family, MFP subunit [K07798]
Marme_3514: heavy metal efflux pump, CzcA family [K07787]
Marme_2023: integral membrane sensor signal transduction histidine kinase [K07645; EC 2.7.13.3]
Marme_2022: two component transcriptional regulator, winged helix family [K07666]
Marme_3138: flagellin domain protein [K02406]
Marme_3355: flagellin domain protein [K02406]
Marme_3356: flagellin domain protein [K02406]
Marme_3217: RNA polymerase, sigma 28 subunit, FliA/WhiG [K02405]
Marme_2557: flagellar motor stator protein MotA [K02556]
Marme_1004: MotA/TolQ/ExbB proton channel [K02556]
Marme_2083: MotA/TolQ/ExbB proton channel [K02556]
Marme_3212: MotA/TolQ/ExbB proton channel [K02556]
Marme_0352: protein of unknown function DUF112 transmembrane [K07793]
Marme_1427: protein of unknown function DUF112 transmembrane [K07793]
Marme_2926: protein of unknown function DUF112 transmembrane [K07793]
Marme_0911: protein of unknown function DUF112 transmembrane [K07793]
Marme_2925: putative tricarboxylic transport TctB [K07794]
Marme_1428: hypothetical protein [K07794]
Marme_2924: hypothetical protein [K07795]
Marme_1429: hypothetical protein [K07795]
Marme_0351: hypothetical protein [K07795]
Marme_0910: hypothetical protein [K07795]
Marme_0001: Chromosomal replication initiator protein dnaA [K02313]
Marme_1525: Citrate carrier protein [K11616]
Marme_0540: two component transcriptional regulator, LuxR family [K07684]
Marme_0426: response regulator receiver protein [K07684]
Marme_1118: multi-sensor hybrid histidine kinase [K07678; EC 2.7.13.3]
Marme_0727: response regulator receiver and Hpt phospho transfer protein [K07678; EC 2.7.13.3]
Marme_4154: integral membrane sensor signal transduction histidine kinase [K07678; EC 2.7.13.3]
Marme_2817: two component transcriptional regulator, LuxR family [K07689]
Marme_0752: carbon storage regulator, CsrA [K03563]
Marme_1812: carbon storage regulator, CsrA [K03563]
Marme_0043: hypothetical protein [K07346]
Marme_4108: Flp/Fap pilin component [K02651]
Marme_4110: Flp pilus assembly protein CpaB [K02279]
Marme_4111: type II and III secretion system protein [K02280]
Marme_4113: response regulator receiver protein [K02282]
Marme_4114: type II secretion system protein E [K02283; EC 7.4.2.8]
Marme_4115: Type II secretion system F domain protein [K12510]
Marme_4116: Type II secretion system F domain protein [K12511]
Marme_1142: UTP-GlnB uridylyltransferase, GlnD [K00990; EC 2.7.7.59]
Marme_3528: signal transduction histidine kinase, nitrogen specific, NtrB [K07708; EC 2.7.13.3]
Marme_3529: nitrogen metabolism transcriptional regulator, NtrC, Fis Family [K07712]
Marme_2449: glutamine synthetase, type III [K01915; EC 6.3.1.2]
Marme_3785: Glutamate--putrescine ligase [K01915; EC 6.3.1.2]
Marme_3800: Glutamate--putrescine ligase [K01915; EC 6.3.1.2]
Marme_3526: glutamine synthetase, type I [K01915; EC 6.3.1.2]
Marme_3606: putative two component, sigma54 specific, transcriptional regulator [K07713]
Marme_0318: two component, sigma54 specific, transcriptional regulator, Fis family [K07714]
Marme_0433: acetyl-CoA acetyltransferase [K00626; EC 2.3.1.9]
Marme_2604: Acetyl-CoA C-acetyltransferase [K00626; EC 2.3.1.9]
Marme_0897: multi-sensor signal transduction histidine kinase [K10125; EC 2.7.13.3]
Marme_0898: two component, sigma54 specific, transcriptional regulator, Fis family [K10126]
Marme_1775: RNA polymerase, sigma 54 subunit, RpoN [K03092]
Marme_2035: hypothetical protein [K02650]
Marme_1035: MCP methyltransferase, CheR-type [K00575; EC 2.1.1.80]
Marme_1103: MCP methyltransferase, CheR-type [K00575; EC 2.1.1.80]
Marme_1627: methyl-accepting chemotaxis sensory transducer [K03406]
Marme_0279: methyl-accepting chemotaxis sensory transducer [K03406]
Marme_0190: methyl-accepting chemotaxis sensory transducer [K03406]
Marme_0208: methyl-accepting chemotaxis sensory transducer with Cache sensor [K03406]
Marme_0494: methyl-accepting chemotaxis sensory transducer [K03406]
Marme_0583: methyl-accepting chemotaxis sensory transducer [K03406]
Marme_0440: hypothetical protein [K03406]
Marme_0830: methyl-accepting chemotaxis sensory transducer with Pas/Pac sensor [K03406]
Marme_0837: methyl-accepting chemotaxis sensory transducer with Pas/Pac sensor [K03406]
Marme_1096: methyl-accepting chemotaxis sensory transducer [K03406]
Marme_1102: methyl-accepting chemotaxis sensory transducer [K03406]
Marme_1891: methyl-accepting chemotaxis sensory transducer [K03406]
Marme_1737: methyl-accepting chemotaxis sensory transducer [K03406]
Marme_2594: methyl-accepting chemotaxis sensory transducer [K03406]
Marme_2600: methyl-accepting chemotaxis sensory transducer with Pas/Pac sensor [K03406]
Marme_1446: methyl-accepting chemotaxis sensory transducer [K03406]
Marme_2287: methyl-accepting chemotaxis sensory transducer with Cache sensor [K03406]
Marme_2306: methyl-accepting chemotaxis sensory transducer with Cache sensor [K03406]
Marme_2395: methyl-accepting chemotaxis sensory transducer [K03406]
Marme_2232: methyl-accepting chemotaxis sensory transducer [K03406]
Marme_2813: methyl-accepting chemotaxis sensory transducer [K03406]
Marme_2773: methyl-accepting chemotaxis sensory transducer [K03406]
Marme_3933: methyl-accepting chemotaxis sensory transducer [K03406]
Marme_3998: methyl-accepting chemotaxis sensory transducer with Cache sensor [K03406]
Marme_3897: methyl-accepting chemotaxis sensory transducer with Cache sensor [K03406]
Marme_3913: methyl-accepting chemotaxis sensory transducer [K03406]
Marme_4028: methyl-accepting chemotaxis sensory transducer [K03406]
Marme_3815: methyl-accepting chemotaxis sensory transducer with Cache sensor [K03406]
Marme_3817: methyl-accepting chemotaxis sensory transducer [K03406]
Marme_3818: methyl-accepting chemotaxis sensory transducer [K03406]
Marme_3833: methyl-accepting chemotaxis sensory transducer with Cache sensor [K03406]
Marme_3394: methyl-accepting chemotaxis sensory transducer with Cache sensor [K03406]
Marme_3400: methyl-accepting chemotaxis sensory transducer with Cache sensor [K03406]
Marme_3126: methyl-accepting chemotaxis sensory transducer [K03406]
Marme_3428: methyl-accepting chemotaxis sensory transducer [K03406]
Marme_2734: methyl-accepting chemotaxis sensory transducer [K03406]
Marme_3255: methyl-accepting chemotaxis sensory transducer with Pas/Pac sensor [K03776]
Marme_2958: methyl-accepting chemotaxis sensory transducer with Pas/Pac sensor [K03776]
Marme_1101: CheW protein [K03408]
Marme_2796: CheW protein [K03408]
Marme_3208: CheW protein [K03408]
Marme_3209: CheW domain protein [K03408]
Marme_1100: CheA signal transduction histidine kinase [K03407; EC 2.7.13.3]
Marme_3214: CheA signal transduction histidine kinase [K03407; EC 2.7.13.3]
Marme_2512: response regulator receiver protein [K03413]
Marme_1099: response regulator receiver protein [K03413]
Marme_3216: response regulator receiver protein [K03413]
Marme_1105: response regulator receiver modulated CheB methylesterase [K03412; EC 3.1.1.61, 3.5.1.44]
Marme_3213: response regulator receiver modulated CheB methylesterase [K03412; EC 3.1.1.61, 3.5.1.44]
Marme_1034: response regulator receiver modulated CheW protein [K03415]
Marme_2148: response regulator receiver modulated CheW protein [K03415]
Marme_4011: LuxP protein precursor [K10910]
Marme_2018: ribose ABC transporter, periplasmic ribose-binding protein [K10910]
Marme_3724: integral membrane sensor signal transduction histidine kinase [K10916; EC 2.7.13.3, 3.1.3.-]
Marme_0916: TRAP dicarboxylate transporter, DctP subunit [K11688]
Marme_0915: Tripartite ATP-independent periplasmic transporter DctQ component [K11689]
Marme_0914: TRAP dicarboxylate transporter, DctM subunit [K11690]
Marme_0091: TRAP dicarboxylate transporter, DctM subunit [K11690]
Marme_1591: TRAP dicarboxylate transporter, DctM subunit [K11690]
Marme_3241: PAS/PAC sensor signal transduction histidine kinase [K10942; EC 2.7.13.3]
Marme_3240: two component, sigma54 specific, transcriptional regulator, Fis family [K10943]
Marme_1539: cyclic nucleotide-binding protein [K10914]
Marme_3559: Glutaminase [K01425; EC 3.5.1.2]
Marme_1796: ubiquinol-cytochrome c reductase, iron-sulfur subunit [K00411; EC 7.1.1.8]
Marme_1797: Cytochrome b/b6 domain [K00412]
Marme_1798: cytochrome c1 [K00413]
Marme_0315: cytochrome bd ubiquinol oxidase subunit I [K00425; EC 7.1.1.7]
Marme_2629: cytochrome bd ubiquinol oxidase subunit I [K00425; EC 7.1.1.7]
Marme_0314: cytochrome d ubiquinol oxidase, subunit II [K00426; EC 7.1.1.7]
Marme_2628: cytochrome d ubiquinol oxidase, subunit II [K00426; EC 7.1.1.7]
Marme_2627: cyd operon protein YbgT [K00424; EC 7.1.1.7]
Marme_1442: type I secretion outer membrane protein, TolC family [K12340]
Marme_1995: protein tyrosine phosphatase [K25307; EC 3.1.3.48]
Marme_3122: Pectinesterase [K01051; EC 3.1.1.11]
Marme_2162: response regulator receiver modulated serine phosphatase [K20977]
Marme_3230: response regulator receiver modulated protein serine/threonine phosphatase [K20977]
Marme_1098: Stage II sporulation protein E [K20977]
Marme_2161: Sulfate transporter/antisigma-factor antagonist STAS [K20978]
Marme_3231: Sulfate transporter/antisigma-factor antagonist STAS [K20978]
Marme_1097: anti-sigma-factor antagonist [K20978]
Marme_1032: flagellar biosynthesis anti-sigma factor protein FlgM [K02398]

Compounds on the reference map, across all species:
Oxygen; Orthophosphate; L-Glutamate; D-Glucose; Manganese; Oxaloacetate; Zinc cation; Succinate; L-Aspartate; L-Glutamine; Copper; Nitrite; D-Glucose 6-phosphate; Fumarate; (S)-Malate; Citrate; Acetoacetate; CO; Potassium cation; Nitrate; Hydrogen; Nickel; Magnesium cation; Ubiquinone; Nitric oxide; L-Noradrenaline; Nitrogen; L-Adrenaline; Menaquinone; L-Fucose; Trimethylamine N-oxide; Bacitracin; Tetrathionate; (3R)-3-Hydroxydodecanoyl-[acyl-carrier protein]; 2-Demethylmenaquinone; Fe-enterobactin; Vancomycin; Lead; Polymyxin B; N-(3-(S)-Hydroxybutyryl)homoserine lactone; 3-Hydroxy-palmitic acid methyl ester; Ramoplanin A2; Colistin sulfate; Fe3+; AI-2; 3',5'-Cyclic diGMP; CAI-1; 12-Methyltetradecanoic acid; cis-11-Methyl-2-dodecenoic acid; AIP-1; CSP; AIP-2; AIP-3; AIP-4; AgrD1 peptide

Related pathways:
Oxidative phosphorylation; Peptidoglycan biosynthesis; Nitrogen metabolism; Bacterial chemotaxis; Flagellar assembly; Bacterial secretion system
